MapMan bin: Coenzyme metabolism > iron-sulfur cluster assembly machinery > mitochondrial ISC system > export machinery
Species: Manihot esculenta
Database: MapMan bin assignment (MapMan store resource 540)
Identifier: 7.11.2.3
Parent bin: Coenzyme metabolism > iron-sulfur cluster assembly machinery > mitochondrial ISC system
Child terms with annotated genes: Coenzyme metabolism > iron-sulfur cluster assembly machinery > mitochondrial ISC system > export machinery > transport protein (ATM) (1); Coenzyme metabolism > iron-sulfur cluster assembly machinery > mitochondrial ISC system > export machinery > sulfhydryl oxidase (ERV1) (1)

Coenzyme metabolism > iron-sulfur cluster assembly machinery > mitochondrial ISC system > export machinery > transport protein (ATM) (1):
manes.02g208900

Coenzyme metabolism > iron-sulfur cluster assembly machinery > mitochondrial ISC system > export machinery > sulfhydryl oxidase (ERV1) (1):
- LOC110624471 (FAD-linked sulfhydryl oxidase ERV1)
